acyl-CoA hydrolysis

Organism: Amaranthus hypochondriacus
Source: AhypochondriacusCyc enzyme list, placed on PMN pathways by enzyme name (computationally predicted pathway/genome database)

Steps:
1. a 2,3,4-saturated fatty acyl CoA + H2O => a 2,3,4-saturated fatty acid + coenzyme A + H+ (EC 3.1.2.20; THIOESTER-RXN; location: periplasm (sensu Gram-negative Bacteria), cytosol)
   enzyme: acyl-CoA thioesterase, encoded by AH013771, AH022709, AH017873, AH011721, AH009695, AH003300, AH002556

Genes (7): AH013771, AH022709, AH017873, AH011721, AH009695, AH003300, AH002556

Identifier: PWY-5148
Synonyms: acyl-CoA thioesterase pathway
Pathway class: Fatty Acid and Lipid Biosynthesis
Evidence in the reference record: experimental

Summary (from the reference record of this pathway):
Acyl-CoA thioesterase hydrolyzes fatty acyl-CoAs to free fatty acids. In eukaryotes, the enzyme activity has been detected in the cytosol, ER, mitochondrion and peroxisome. In prokaryotes, the enzymes activity is localized in the periplasm and cytosol. The physiological roles of acyl-CoA thioesterase remain unclear. Works in animal and yeast shed some preliminary clue about the involvement of the enzyme in fatty acid oxidation. ACH2 is the first cloned plant acyl-CoA thioesterase[PMID 14660652]. The gene is highly expressed in mature tissues rather than in germinating seedlings where fatty acid beta-oxidation predominantly occurs. It indicates the role of ACH2 is not linked to fatty acid oxidation.
